Mitosis

Organism: Rosa chinensis
Source: Plant Reactome R-RCH-9640713; GO: mitotic cell cycle (GO:0000278)

Inferred computationally, by protein orthology, from the curated rice pathway; names of forms and residue numbers follow that pathway's proteins.

Parent pathway: Cell cycle
Contains the pathways:
- G1 phase (followed by: G1/S transition)
- G1/S transition (followed by: S phase)
- S phase

Genes (sub-pathways included) (67): LOC112164646, LOC112165584, LOC112165739, LOC112166168, LOC112166531, LOC112168234, LOC112168379, LOC112168874, LOC112169946, LOC112172572, LOC112172707, LOC112172723, LOC112172835, LOC112173086, LOC112173232, LOC112173365, LOC112174006, LOC112174472, LOC112175095, LOC112176132, LOC112176760, LOC112176932, LOC112178843, LOC112179066, LOC112179080, LOC112181610, LOC112181664, LOC112184970, LOC112185478, LOC112186501, LOC112186878, LOC112187222, LOC112187552, LOC112187987, LOC112188178, LOC112188301, LOC112188498, LOC112189208, LOC112189702, LOC112190816, LOC112190827, LOC112191554, LOC112192174, LOC112192645, LOC112193206, LOC112193770, LOC112194999, LOC112195302, LOC112195432, LOC112196412, LOC112196810, LOC112197408, LOC112197554, LOC112197634, LOC112198333, LOC112198392, LOC112198528, LOC112198892, LOC112199871, LOC112200392, LOC112201691, LOC112203072, LOC112203493, RchiOBHm_Chr6g0245381, RchiOBHm_Chr6g0266891, RchiOBHm_Chr6g0307531, RchiOBHm_Chr7g0179131